Organism: Streptococcus henryi. Proteins placed by automatic annotation (unreviewed entries).

Sub-pathway: FAD from FMN
Step 1 of 1: FAD synthase (EC 2.7.7.2); riboflavin kinase (EC 2.7.1.26). Genes: SAMN02910293_01822 (A0A1G6CVJ2)
  FMN + ATP + H(+) = FAD + diphosphate [RHEA:17237]
  riboflavin + ATP = FMN + ADP + H(+) [RHEA:14357]

Pathway: FAD biosynthesis (cofactor biosynthesis) in Streptococcus henryi.
